One subsystem of Gut microbiome atlas model msp_1997, a genome-scale metabolic model of unclassified Ruminococcaceae (metagenomic species pangenome msp_1997): 4 reactions.
The model file names no subsystems; reactions are grouped by the subsystem or pathway that their identifiers have in BiGG, VMH, KEGG or MetaCyc, so a group may be only a fragment of its pathway.

1. beta-D-Galactosyl-1,4-beta-D-glucosylceramide galactohydrolase, EC 3.2.1.23
   H2O + LacCer => beta D-Galactose + Glucocerebroside  (cytosol)

2. Acylneuraminyl hydrolase, EC 3.2.1.18
   H2O + GM4 => Neu5Ac + Cerebroside  (cytosol)

3. beta-D-Galactosyl-1,4-beta-D-glucosylceramide galactohydrolase, EC 3.2.1.23
   H2O + LacCer => Galactose + Glucocerebroside  (cytosol)

4. Digalactosylceramide galactohydrolase, EC 3.2.1.22
   H2O + Digalactosylceramide => Galactose + Cerebroside  (cytosol)

Subsystem: Sphingolipid metabolism